Thiamine diphosphate biosynthesis in Candidatus Ruthia magnifica str. Cm (Calyptogena magnifica)

Class: Cofactor biosynthesis. Proteins placed by automatic annotation (unreviewed entries).

Sub-pathway: thiamine phosphate from 4-amino-2-methyl-5-diphosphomethylpyrimidine and 4-methyl-5-(2-phosphoethyl)-thiazole
Step 1 of 1: thiamine phosphate synthase (EC 2.5.1.3). Genes: thiE (Rmag_0082, A1AVC4)
  2-[(2R,5Z)-2-carboxy-4-methylthiazol-5(2H)-ylidene]ethyl phosphate + 4-amino-2-methyl-5-(diphosphooxymethyl)pyrimidine + 2 H(+) = thiamine phosphate + CO2 + diphosphate [RHEA:47844]
  2-(2-carboxy-4-methylthiazol-5-yl)ethyl phosphate + 4-amino-2-methyl-5-(diphosphooxymethyl)pyrimidine + 2 H(+) = thiamine phosphate + CO2 + diphosphate [RHEA:47848]
  4-methyl-5-(2-phosphooxyethyl)-thiazole + 4-amino-2-methyl-5-(diphosphooxymethyl)pyrimidine + H(+) = thiamine phosphate + diphosphate [RHEA:22328]

Sub-pathway: thiamine diphosphate from thiamine phosphate
Step 1 of 1: thiamine-phosphate kinase (EC 2.7.4.16). Genes: thiL (Rmag_0419, A1AW74)
  thiamine phosphate + ATP = thiamine diphosphate + ADP [RHEA:15913]

Not placed at a step:
Member: thiazole synthase (EC 2.8.1.10). Genes: thiG (Rmag_0834, A1AX94)
  [ThiS sulfur-carrier protein]-C-terminal-Gly-aminoethanethioate + 2-iminoacetate + 1-deoxy-D-xylulose 5-phosphate = [ThiS sulfur-carrier protein]-C-terminal Gly-Gly + 2-[(2R,5Z)-2-carboxy-4-methylthiazol-5(2H)-ylidene]ethyl phosphate + 2 H2O + H(+) [RHEA:26297]
Other members. Genes: Rmag_0954 (A1AXK6)
